# Nicotinate and nicotinamide metabolism - Thermococcus pacificus
KEGG pathway tpaf00760
Organism: Thermococcus pacificus (Prokaryotes > Archaea > Methanobacteriota > Thermococcus)
Derived from the reference map by orthology, which does not show that the pathway is active here.
Class: Metabolism > Metabolism of cofactors and vitamins

NAD biosynthesis, aspartate => quinolinate => NAD (module M00115, partly present):
1. L-Aspartate => Iminoaspartate. L-Aspartate + Oxygen <=> Iminoaspartate + Hydrogen peroxide (R00481, EC 1.4.3.16). Catalysed by L-aspartate oxidase: A3L08_03195.
2. Iminoaspartate => Quinolinate. Quinolinate + 2 H2O + Orthophosphate <=> Iminoaspartate + Glycerone phosphate (R04292, EC 2.5.1.72). Catalysed by quinolinate synthase: A3L08_03205.
3. Quinolinate => Nicotinate D-ribonucleotide. Nicotinate D-ribonucleotide + Diphosphate + CO2 <=> Quinolinate + 5-Phospho-alpha-D-ribose 1-diphosphate (R03348, EC 2.4.2.19). Catalysed by nicotinate-nucleotide pyrophosphorylase (carboxylating): A3L08_03210.
4. Nicotinate D-ribonucleotide <=> Deamino-NAD+. ATP + Nicotinate D-ribonucleotide <=> Diphosphate + Deamino-NAD+ (R03005, EC 2.7.7.1). Catalysed by nicotinamide-nucleotide adenylyltransferase: A3L08_09690.
5. Deamino-NAD+ => NAD+. ATP + Deamino-NAD+ + Ammonia <=> AMP + Diphosphate + NAD+ (R00189, EC 6.3.1.5). Catalysed by NAD+ synthase: A3L08_02685.

Further reactions:
- Maleic acid <=> Fumarate (R01087, EC 5.2.1.1). Catalysed by maleate isomerase: A3L08_09270.
- Nicotinate D-ribonucleotide <=> Nicotinate. Nicotinate D-ribonucleotide + Diphosphate + ADP + Orthophosphate <=> Nicotinate + 5-Phospho-alpha-D-ribose 1-diphosphate + ATP + H2O + H+ (R01724, EC 6.3.4.21). Catalysed by nicotinate phosphoribosyltransferase: A3L08_00740.
- Nicotinate D-ribonucleotide => Nicotinate D-ribonucleoside. Nicotinate D-ribonucleotide + H2O <=> Nicotinate D-ribonucleoside + Orthophosphate (R03346, EC 3.1.3.5). Catalysed by 5'/3'-nucleotidase: A3L08_06805.
- Nicotinamide => Nicotinate. Nicotinamide + H2O <=> Nicotinate + Ammonia (R01268, EC 3.5.1.19). Catalysed by nicotinamidase/pyrazinamidase: A3L08_03795.
- Nicotinamide D-ribonucleotide <=> NAD+. ATP + Nicotinamide D-ribonucleotide <=> Diphosphate + NAD+ (R00137, EC 2.7.7.1). Catalysed by nicotinamide-nucleotide adenylyltransferase: A3L08_09690.
- NAD+ => NADP+. ATP + NAD+ <=> ADP + NADP+ (R00104, EC 2.7.1.23). Catalysed by NAD+ kinase: ppnK (A3L08_01965).
- NAD+ => Nicotinamide. NAD+ + Histone N6-acetyl-L-lysine + H2O <=> Nicotinamide + Histone-L-lysine + O-Acetyl-ADP-ribose + H+ (R10633, EC 2.3.1.286). Catalysed by NAD-dependent protein deacetylase/lipoamidase: A3L08_07910.
- NAD+ => Nicotinamide. NAD+ + Protein N6-acetyl-L-lysine + H2O <=> Nicotinamide + Protein lysine + O-Acetyl-ADP-ribose + H+ (R10634, EC 2.3.1.286). Catalysed by NAD-dependent protein deacetylase/lipoamidase: A3L08_07910.
- Nicotinamide D-ribonucleotide => Nicotinamide-beta-riboside. Nicotinamide D-ribonucleotide + H2O <=> Nicotinamide-beta-riboside + Orthophosphate (R02323, EC 3.1.3.5). Catalysed by 5'/3'-nucleotidase: A3L08_06805.
